Tricarboxylic acid cycle in Zoogloea dura

Class: Carbohydrate metabolism. Proteins placed by automatic annotation (unreviewed entries).

Sub-pathway: (S)-malate from fumarate
Step 1 of 1: fumarate hydratase (EC 4.2.1.2). Genes: fumC (HHL15_00085, A0A848FYN0)
  (S)-malate = fumarate + H2O [RHEA:12460]

Sub-pathway: isocitrate from oxaloacetate
Step 1 of 2: citrate synthase (unknown stereospecificity) (EC 2.3.3.16); citrate (Si)-synthase (EC 2.3.3.1). Genes: gltA (HHL15_15335, A0A848G8F0)
  oxaloacetate + acetyl-CoA + H2O = citrate + CoA + H(+) [RHEA:16845]
Step 1 of 2: citrate synthase (unknown stereospecificity) (EC 2.3.3.16); citrate (Si)-synthase (EC 2.3.3.1); 2-methylcitrate synthase (EC 2.3.3.5). Genes: prpC (HHL15_23005, A0A848GD37)
  oxaloacetate + acetyl-CoA + H2O = citrate + CoA + H(+) [RHEA:16845]
  propanoyl-CoA + oxaloacetate + H2O = (2S,3S)-2-methylcitrate + CoA + H(+) [RHEA:23780]
Step 2 of 2: aconitate hydratase (EC 4.2.1.3). Genes: acnA (HHL15_00090, A0A848G132)
  citrate = D-threo-isocitrate [RHEA:10336]
Step 2 of 2: aconitate hydratase (EC 4.2.1.3); 2-methylisocitrate dehydratase (EC 4.2.1.99). Genes: acnB (HHL15_02210, A0A848FZP4)
  citrate = D-threo-isocitrate [RHEA:10336]
  (2S,3R)-3-hydroxybutane-1,2,3-tricarboxylate = 2-methyl-cis-aconitate + H2O [RHEA:17941]

Sub-pathway: succinate from succinyl-CoA (ligase route)
Step 1 of 1: succinate--CoA ligase (ADP-forming) (EC 6.2.1.5); succinate--CoA ligase (GDP-forming) (EC 6.2.1.4). Genes: sucC (HHL15_13040, A0A848G604), sucD (HHL15_13035, A0A848G8E4)
  succinate + ATP + CoA = succinyl-CoA + ADP + phosphate [RHEA:17661]
  GTP + succinate + CoA = succinyl-CoA + GDP + phosphate [RHEA:22120]
